Siroheme biosynthesis in Limimaricola soesokkakensis

Class: Porphyrin-containing compound metabolism. Proteins placed by automatic annotation (unreviewed entries).

Sub-pathway: sirohydrochlorin from precorrin-2
Step 1 of 1: precorrin-2 dehydrogenase (EC 1.3.1.76). Genes: CLV79_102227 (A0A1X6YWG0)
  precorrin-2 + NAD(+) = sirohydrochlorin + NADH + 2 H(+) [RHEA:15613]

Not placed at a step:
Other members. Genes: CLV79_11056 (A0A1X6ZX81)
